Organism: Vaccinium macrocarpon
Source: MapMan bin assignment (PLAZA 5.0)

Component DRE2 (2):
vmacro09196, vmacro12412

Component TAH18 (1):
vmacro05566

MapMan bin: Coenzyme metabolism > iron-sulfur cluster assembly machinery > cytosolic CIA system > assembly phase > electron donor complex
Identifier: 7.11.3.1.1
Parent bin: Coenzyme metabolism > iron-sulfur cluster assembly machinery > cytosolic CIA system > assembly phase
Child terms with annotated genes: Coenzyme metabolism > iron-sulfur cluster assembly machinery > cytosolic CIA system > assembly phase > electron donor complex > component DRE2 (2); Coenzyme metabolism > iron-sulfur cluster assembly machinery > cytosolic CIA system > assembly phase > electron donor complex > component TAH18 (1)
